Organism: Gellertiella hungarica. Proteins placed by automatic annotation (unreviewed entries).

Sub-pathway: UDP from UMP (UMPK route)
Step 1 of 1: UMP kinase (EC 2.7.4.22). Genes: pyrH (GGR23_002111, A0A7W6J512)
  UMP + ATP = UDP + ADP [RHEA:24400]

Sub-pathway: CTP from UDP
Step 2 of 2: CTP synthase (glutamine hydrolyzing) (EC 6.3.4.2). Genes: pyrG (GGR23_002041, A0A7W6NKS9)
  UTP + L-glutamine + ATP + H2O = CTP + L-glutamate + ADP + phosphate + 2 H(+) [RHEA:26426]
  L-glutamine + H2O = L-glutamate + NH4(+) [RHEA:15889]
  UTP + NH4(+) + ATP = CTP + ADP + phosphate + 2 H(+) [RHEA:16597]

Pathway: CTP biosynthesis via de novo pathway (pyrimidine metabolism) in Gellertiella hungarica.
